Organism: Fragaria x ananassa
Source: PlantRegMap
Method: promoter scan with the factor's binding motif, no further support

Genes with the motif in their promoter (368):
FANhyb_rscf00000130.1.g00011.1, FANhyb_rscf00000173.1.g00011.1, FANhyb_rscf00000311.1.g00010.1, FANhyb_rscf00000066.1.g00019.1, FANhyb_icon00001340_a.1.g00001.1, FANhyb_rscf00000194.1.g00003.1, FANhyb_icon00014873_a.1.g00001.1, FANhyb_icon00003680_a.1.g00001.1, FANhyb_rscf00004433.1.g00001.1, FANhyb_icon00012680_a.1.g00001.1, FANhyb_icon00032666_a.1.g00001.1, FANhyb_rscf00000771.1.g00003.1, FANhyb_icon18049167_o.1.g00001.1, FANhyb_icon00026287_a.1.g00001.1, FANhyb_rscf00000039.1.g00005.1, FANhyb_rscf00000450.1.g00007.1, FANhyb_rscf00002152.1.g00002.1, FANhyb_icon00023052_a.1.g00001.1, FANhyb_icon00008596_a.1.g00001.1, FANhyb_icon00009527_a.1.g00001.1, FANhyb_rscf00001383.1.g00002.1, FANhyb_rscf00000310.1.g00016.1, FANhyb_rscf00000680.1.g00001.1, FANhyb_icon19162913_o.1.g00001.1, FANhyb_rscf00005666.1.g00001.1,
FANhyb_rscf00000195.1.g00013.1, FANhyb_rscf00000597.1.g00005.1, FANhyb_rscf00000117.1.g00013.1, FANhyb_icon00040046_a.1.g00001.1, FANhyb_icon00001016_a.1.g00001.1, FANhyb_icon00050110_a.1.g00001.1, FANhyb_rscf00001153.1.g00004.1, FANhyb_icon00006114_a.1.g00001.1, FANhyb_rscf00001059.1.g00005.1, FANhyb_rscf00000737.1.g00005.1, FANhyb_rscf00000160.1.g00014.1, FANhyb_icon00006447_a.1.g00002.1, FANhyb_rscf00003501.1.g00001.1, FANhyb_rscf00000063.1.g00012.1, FANhyb_rscf00001426.1.g00002.1, FANhyb_rscf00000480.1.g00007.1, FANhyb_icon00002504_a.1.g00001.1, FANhyb_icon00059886_a.1.g00001.1, FANhyb_icon00026102_a.1.g00001.1, FANhyb_rscf00001085.1.g00002.1, FANhyb_icon00010605_a.1.g00001.1, FANhyb_rscf00000111.1.g00013.1, FANhyb_rscf00001831.1.g00001.1, FANhyb_rscf00000642.1.g00004.1, FANhyb_rscf00000067.1.g00011.1,
FANhyb_rscf00000088.1.g00011.1, FANhyb_rscf00000095.1.g00015.1, FANhyb_rscf00003726.1.g00001.1, FANhyb_icon00038821_a.1.g00001.1, FANhyb_icon00040059_a.1.g00001.1, FANhyb_icon19282201_s.1.g00001.1, FANhyb_rscf00001108.1.g00001.1, FANhyb_rscf00000178.1.g00010.1, FANhyb_rscf00000300.1.g00006.1, FANhyb_icon00021394_a.1.g00001.1, FANhyb_rscf00000083.1.g00020.1, FANhyb_icon19730153_s.1.g00001.1, FANhyb_rscf00000659.1.g00003.1, FANhyb_rscf00000142.1.g00013.1, FANhyb_rscf00004498.1.g00001.1, FANhyb_icon00000489_a.1.g00001.1, FANhyb_rscf00006264.1.g00001.1, FANhyb_rscf00000098.1.g00020.1, FANhyb_rscf00000485.1.g00008.1, FANhyb_rscf00000635.1.g00005.1, FANhyb_icon00003300_a.1.g00001.1, FANhyb_icon00008366_a.1.g00001.1, FANhyb_rscf00003484.1.g00001.1, FANhyb_rscf00000638.1.g00006.1, FANhyb_icon00002205_a.1.g00001.1,
FANhyb_rscf00000361.1.g00007.1, FANhyb_rscf00000635.1.g00006.1, FANhyb_rscf00000107.1.g00007.1, FANhyb_icon00017865_a.1.g00001.1, FANhyb_rscf00006797.1.g00002.1, FANhyb_icon00011629_a.1.g00001.1, FANhyb_rscf00000838.1.g00005.1, FANhyb_icon00007253_a.1.g00001.1, FANhyb_rscf00003074.1.g00001.1, FANhyb_rscf00000452.1.g00009.1, FANhyb_rscf00001333.1.g00002.1, FANhyb_rscf00001466.1.g00002.1, FANhyb_rscf00001086.1.g00002.1, FANhyb_rscf00000011.1.g00006.1, FANhyb_rscf00001805.1.g00002.1, FANhyb_icon00000031_a.1.g00002.1, FANhyb_rscf00002839.1.g00001.1, FANhyb_icon19299281_o.1.g00001.1, FANhyb_rscf00000924.1.g00004.1, FANhyb_rscf00005981.1.g00001.1, FANhyb_icon00026202_a.1.g00001.1, FANhyb_rscf00004278.1.g00001.1, FANhyb_rscf00002203.1.g00002.1, FANhyb_rscf00000004.1.g00032.1, FANhyb_icon00007793_a.1.g00001.1,
FANhyb_rscf00003936.1.g00001.1, FANhyb_rscf00007157.1.g00001.1, FANhyb_icon00000447_a.1.g00001.1, FANhyb_icon00021977_a.1.g00001.1, FANhyb_icon00010976_a.1.g00001.1, FANhyb_rscf00004527.1.g00002.1, FANhyb_rscf00000057.1.g00011.1, FANhyb_rscf00000241.1.g00015.1, FANhyb_icon00043672_a.1.g00001.1, FANhyb_icon15423551_o.1.g00001.1, FANhyb_rscf00004077.1.g00001.1, FANhyb_rscf00001167.1.g00002.1, FANhyb_rscf00000838.1.g00004.1, FANhyb_icon00024351_a.1.g00001.1, FANhyb_icon00004564_a.1.g00001.1, FANhyb_icon00010537_a.1.g00001.1, FANhyb_rscf00003165.1.g00001.1, FANhyb_rscf00005338.1.g00001.1, FANhyb_icon00026648_a.1.g00001.1, FANhyb_rscf00001134.1.g00003.1, FANhyb_rscf00000580.1.g00005.1, FANhyb_rscf00001471.1.g00001.1, FANhyb_rscf00000467.1.g00004.1, FANhyb_rscf00000630.1.g00004.1, FANhyb_icon00021081_a.1.g00001.1,
FANhyb_rscf00000492.1.g00004.1, FANhyb_rscf00005650.1.g00001.1, FANhyb_icon00019752_a.1.g00001.1, FANhyb_rscf00000016.1.g00024.1, FANhyb_rscf00000152.1.g00011.1, FANhyb_rscf00000107.1.g00005.1, FANhyb_iscf00050316_s.1.g00001.1, FANhyb_rscf00001442.1.g00001.1, FANhyb_icon00012809_a.1.g00001.1, FANhyb_rscf00000008.1.g00045.1, FANhyb_icon00001187_a.1.g00001.1, FANhyb_rscf00001600.1.g00001.1, FANhyb_rscf00004458.1.g00002.1, FANhyb_rscf00006522.1.g00001.1, FANhyb_rscf00006193.1.g00001.1, FANhyb_icon20342345_s.1.g00001.1, FANhyb_rscf00000618.1.g00003.1, FANhyb_icon19479919_s.1.g00001.1, FANhyb_icon00039089_a.1.g00001.1, FANhyb_rscf00000204.1.g00007.1, FANhyb_icon00001262_a.1.g00001.1, FANhyb_rscf00000156.1.g00012.1, FANhyb_rscf00007328.1.g00001.1, FANhyb_rscf00000166.1.g00006.1, FANhyb_icon00017101_a.1.g00001.1,
FANhyb_icon00017195_a.1.g00001.1, FANhyb_icon00000886_a.1.g00001.1, FANhyb_rscf00001205.1.g00003.1, FANhyb_icon00005338_a.1.g00001.1, FANhyb_icon00001428_a.1.g00001.1, FANhyb_icon00004358_a.1.g00001.1, FANhyb_rscf00006974.1.g00001.1, FANhyb_rscf00000006.1.g00002.1, FANhyb_icon00053303_a.1.g00001.1, FANhyb_rscf00000009.1.g00024.1, FANhyb_icon17279482_o.1.g00001.1, FANhyb_rscf00002778.1.g00001.1, FANhyb_icon00025739_a.1.g00001.1, FANhyb_icon00003851_a.1.g00001.1, FANhyb_rscf00007241.1.g00001.1, FANhyb_rscf00006571.1.g00001.1, FANhyb_icon00004614_a.1.g00001.1, FANhyb_rscf00006357.1.g00001.1, FANhyb_rscf00000075.1.g00019.1, FANhyb_icon00011958_a.1.g00001.1, FANhyb_rscf00002442.1.g00002.1, FANhyb_rscf00000017.1.g00017.1, FANhyb_rscf00000188.1.g00011.1, FANhyb_icon00001201_a.1.g00001.1, FANhyb_rscf00000697.1.g00006.1,
FANhyb_rscf00000177.1.g00009.1, FANhyb_rscf00000253.1.g00015.1, FANhyb_rscf00000212.1.g00017.1, FANhyb_rscf00001158.1.g00001.1, FANhyb_icon20526653_s.1.g00001.1, FANhyb_rscf00005433.1.g00001.1, FANhyb_icon14296235_s.1.g00001.1, FANhyb_rscf00000113.1.g00003.1, FANhyb_rscf00000739.1.g00004.1, FANhyb_rscf00000555.1.g00003.1, FANhyb_icon00007459_a.1.g00001.1, FANhyb_rscf00000785.1.g00001.1, FANhyb_rscf00000148.1.g00006.1, FANhyb_icon20045777_s.1.g00001.1, FANhyb_rscf00000157.1.g00005.1, FANhyb_rscf00000257.1.g00004.1, FANhyb_rscf00002220.1.g00002.1, FANhyb_rscf00006587.1.g00001.1, FANhyb_rscf00001606.1.g00002.1, FANhyb_icon00007013_a.1.g00001.1, FANhyb_icon00009441_a.1.g00001.1, FANhyb_icon00003877_a.1.g00001.1, FANhyb_rscf00005021.1.g00001.1, FANhyb_icon00010598_a.1.g00001.1, FANhyb_rscf00000363.1.g00006.1,
FANhyb_rscf00000941.1.g00005.1, FANhyb_rscf00000015.1.g00003.1, FANhyb_rscf00001265.1.g00004.1, FANhyb_rscf00003011.1.g00001.1, FANhyb_icon00000108_a.1.g00003.1, FANhyb_icon00005011_a.1.g00001.1, FANhyb_icon00010159_a.1.g00001.1, FANhyb_icon17048744_s.1.g00001.1, FANhyb_rscf00001167.1.g00003.1, FANhyb_rscf00000793.1.g00007.1, FANhyb_icon00000227_a.1.g00002.1, FANhyb_rscf00000929.1.g00001.1, FANhyb_rscf00001979.1.g00001.1, FANhyb_rscf00002638.1.g00001.1, FANhyb_icon00018756_a.1.g00001.1, FANhyb_icon00007946_a.1.g00001.1, FANhyb_icon16961818_s.1.g00001.1, FANhyb_rscf00001185.1.g00001.1, FANhyb_rscf00004733.1.g00001.1, FANhyb_rscf00001265.1.g00005.1, FANhyb_icon00043483_a.1.g00001.1, FANhyb_rscf00000468.1.g00014.1, FANhyb_icon00021810_a.1.g00001.1, FANhyb_icon00018037_a.1.g00001.1, FANhyb_rscf00000941.1.g00001.1,
FANhyb_icon00011105_a.1.g00001.1, FANhyb_icon00053605_a.1.g00001.1, FANhyb_icon00002729_a.1.g00001.1, FANhyb_icon00027190_a.1.g00001.1, FANhyb_icon00019135_a.1.g00001.1, FANhyb_icon00010363_a.1.g00001.1, FANhyb_icon20049867_s.1.g00001.1, FANhyb_rscf00001359.1.g00003.1, FANhyb_rscf00003069.1.g00001.1, FANhyb_icon00005214_a.1.g00001.1, FANhyb_rscf00000693.1.g00006.1, FANhyb_rscf00000371.1.g00001.1, FANhyb_icon00002627_a.1.g00001.1, FANhyb_icon20555890_s.1.g00001.1, FANhyb_rscf00002593.1.g00001.1, FANhyb_rscf00001527.1.g00005.1, FANhyb_icon00027888_a.1.g00001.1, FANhyb_icon00024230_a.1.g00001.1, FANhyb_icon00029632_a.1.g00001.1, FANhyb_icon00005145_a.1.g00001.1, FANhyb_icon18443655_s.1.g00001.1, FANhyb_rscf00001034.1.g00005.1, FANhyb_icon00005093_a.1.g00001.1, FANhyb_rscf00000546.1.g00006.1, FANhyb_rscf00001948.1.g00001.1,
FANhyb_icon00008804_a.1.g00001.1, FANhyb_rscf00001213.1.g00003.1, FANhyb_rscf00001134.1.g00001.1, FANhyb_rscf00000235.1.g00020.1, FANhyb_icon00000334_a.1.g00001.1, FANhyb_icon00012465_a.1.g00001.1, FANhyb_rscf00000356.1.g00013.1, FANhyb_icon20730754_s.1.g00001.1, FANhyb_rscf00000008.1.g00021.1, FANhyb_icon00034572_a.1.g00001.1, FANhyb_rscf00005358.1.g00001.1, FANhyb_icon20660358_s.1.g00001.1, FANhyb_rscf00000386.1.g00006.1, FANhyb_icon20541216_s.1.g00001.1, FANhyb_icon00004126_a.1.g00001.1, FANhyb_icon00001231_a.1.g00001.1, FANhyb_rscf00000329.1.g00004.1, FANhyb_icon00007908_a.1.g00001.1, FANhyb_rscf00002270.1.g00001.1, FANhyb_icon00000417_a.1.g00001.1, FANhyb_rscf00000388.1.g00005.1, FANhyb_icon18606185_o.1.g00001.1, FANhyb_rscf00001842.1.g00001.1, FANhyb_rscf00000097.1.g00001.1, FANhyb_rscf00000796.1.g00008.1,
FANhyb_rscf00000254.1.g00012.1, FANhyb_icon20282471_s.1.g00001.1, FANhyb_icon00038571_a.1.g00001.1, FANhyb_icon00001574_a.1.g00001.1, FANhyb_icon20436689_s.1.g00001.1, FANhyb_icon00019043_a.1.g00001.1, FANhyb_icon20602174_s.1.g00001.1, FANhyb_icon00010249_a.1.g00001.1, FANhyb_icon00024195_a.1.g00001.1, FANhyb_rscf00002054.1.g00001.1, FANhyb_icon19942867_s.1.g00001.1, FANhyb_rscf00000223.1.g00009.1, FANhyb_rscf00001452.1.g00001.1, FANhyb_rscf00005292.1.g00001.1, FANhyb_rscf00000068.1.g00010.1, FANhyb_icon00017730_a.1.g00001.1, FANhyb_rscf00000395.1.g00011.1, FANhyb_rscf00000325.1.g00010.1, FANhyb_rscf00000083.1.g00012.1, FANhyb_rscf00000499.1.g00003.1, FANhyb_icon00020310_a.1.g00001.1, FANhyb_rscf00000050.1.g00012.1, FANhyb_rscf00000495.1.g00001.1, FANhyb_rscf00000663.1.g00003.1, FANhyb_icon00013444_a.1.g00001.1,
FANhyb_rscf00000499.1.g00002.1, FANhyb_rscf00000010.1.g00038.1, FANhyb_rscf00002504.1.g00001.1, FANhyb_rscf00001948.1.g00002.1, FANhyb_rscf00000007.1.g00003.1, FANhyb_rscf00000166.1.g00005.1, FANhyb_rscf00000751.1.g00006.1, FANhyb_icon00007712_a.1.g00001.1, FANhyb_rscf00001327.1.g00002.1, FANhyb_icon00024315_a.1.g00001.1, FANhyb_rscf00004698.1.g00002.1, FANhyb_icon00005094_a.1.g00001.1, FANhyb_rscf00000278.1.g00005.1, FANhyb_rscf00000087.1.g00008.1, FANhyb_rscf00000939.1.g00002.1, FANhyb_rscf00000963.1.g00005.1, FANhyb_icon18911867_s.1.g00001.1, FANhyb_rscf00001700.1.g00003.1, FANhyb_rscf00001849.1.g00002.1, FANhyb_icon00017953_a.1.g00001.1, FANhyb_rscf00000157.1.g00014.1, FANhyb_icon00001043_a.1.g00001.1, FANhyb_rscf00001345.1.g00002.1, FANhyb_rscf00002953.1.g00001.1, FANhyb_icon20447967_s.1.g00001.1,
FANhyb_icon00008642_a.1.g00001.1, FANhyb_rscf00000863.1.g00004.1, FANhyb_rscf00000982.1.g00004.1, FANhyb_rscf00000915.1.g00001.1, FANhyb_icon00006106_a.1.g00001.1, FANhyb_rscf00000132.1.g00006.1, FANhyb_rscf00000296.1.g00004.1, FANhyb_icon00013689_a.1.g00001.1, FANhyb_icon00006808_a.1.g00001.1, FANhyb_icon00005572_a.1.g00001.1, FANhyb_rscf00006607.1.g00001.1, FANhyb_rscf00000337.1.g00010.1, FANhyb_rscf00006077.1.g00001.1, FANhyb_rscf00003336.1.g00001.1, FANhyb_rscf00000219.1.g00008.1, FANhyb_icon20201157_s.1.g00001.1, FANhyb_icon00012322_a.1.g00001.1, FANhyb_icon00002457_a.1.g00001.1, FANhyb_rscf00000158.1.g00006.1, FANhyb_rscf00000004.1.g00029.1, FANhyb_icon00001715_a.1.g00001.1, FANhyb_rscf00001096.1.g00006.1, FANhyb_icon00016970_a.1.g00002.1, FANhyb_icon18810135_o.1.g00001.1, FANhyb_icon00002735_a.1.g00001.1,
FANhyb_icon00008570_a.1.g00001.1, FANhyb_rscf00001112.1.g00002.1, FANhyb_rscf00004692.1.g00001.1, FANhyb_rscf00000258.1.g00006.1, FANhyb_rscf00000610.1.g00001.1, FANhyb_rscf00001235.1.g00004.1, FANhyb_rscf00000783.1.g00002.1, FANhyb_icon00034307_a.1.g00001.1, FANhyb_rscf00000262.1.g00006.1, FANhyb_rscf00007295.1.g00001.1, FANhyb_rscf00000899.1.g00003.1, FANhyb_icon20004811_s.1.g00001.1, FANhyb_rscf00000468.1.g00015.1, FANhyb_icon19347793_o.1.g00001.1, FANhyb_rscf00002839.1.g00002.1, FANhyb_rscf00005356.1.g00001.1, FANhyb_icon00002646_a.1.g00001.1, FANhyb_icon00024578_a.1.g00001.1

Regulon: FANhyb_rscf00000615.1.g00003.1 targets
